Phosphonate and phosphinate metabolism - Pseudomonas iranensis
KEGG pathway pie00440
Organism: Pseudomonas iranensis (Prokaryotes > Bacteria > other Gammaproteobacteria > Pseudomonas)
Genes are placed on KEGG's reference pathway by orthology. The organism may not use every step.
Only part of this genome's gene assignments is listed here.
Class: Metabolism > Metabolism of other amino acids

Reactions
- Phosphonoacetaldehyde => Acetaldehyde. Phosphonoacetaldehyde + H2O <=> Acetaldehyde + Orthophosphate (R00747, EC 3.11.1.1). Catalysed by phosphonoacetaldehyde hydrolase: HU724_018385.
- N-Monomethyl-2-aminoethylphosphonate => Phosphonoacetaldehyde. N-Monomethyl-2-aminoethylphosphonate + Oxygen + H2O <=> Phosphonoacetaldehyde + Methylamine + Hydrogen peroxide (R13384, EC 1.5.3.27). Catalysed by 2-(methylaminoethyl)phosphonate oxidase: HU724_026760.
- (2-Amino-1-hydroxyethyl)phosphonate => Glycine. (2-Amino-1-hydroxyethyl)phosphonate + Oxygen <=> Glycine + Orthophosphate (R10722, EC 1.13.11.78). Catalysed by 2-amino-1-hydroxyethylphosphonate dioxygenase (glycine-forming): HU724_026755.
- 2-Aminoethylphosphonate => Phosphonoacetaldehyde. 2-Aminoethylphosphonate + Oxygen + H2O <=> Phosphonoacetaldehyde + Ammonia + Hydrogen peroxide (R13389, EC 1.5.3.27). Catalysed by 2-(methylaminoethyl)phosphonate oxidase: HU724_026760.
